RNA processing > pre-mRNA splicing > U2-type-intron-specific major spliceosome > U2 small nuclear ribonucleoprotein particle (snRNP) > U2AF pre-RNA splicing auxiliary factor heterodimer > large subunit U2AF2/U2AF65
Oryza sativa Kitaake, MapMan bin assignment (PLAZA 5.0)

Identifier: 16.2.1.2.11.2
Parent bin: RNA processing > pre-mRNA splicing > U2-type-intron-specific major spliceosome > U2 small nuclear ribonucleoprotein particle (snRNP) > U2AF pre-RNA splicing auxiliary factor heterodimer

Genes assigned to this bin (2):
- OsKitaake11g208500
- OsKitaake11g233700
